L-homocysteine biosynthesis in Nonomuraea pusilla

Class: Amino-acid biosynthesis. Proteins placed by automatic annotation (unreviewed entries).

Sub-pathway: L-homocysteine from S-adenosyl-L-homocysteine
Step 1 of 1: adenosylhomocysteinase (EC 3.13.2.1). Genes: ahcY (SAMN05660976_06084, A0A1H8BAD2), ahcY (SAMN05660976_06083, A0A1H8BAQ2)
  S-adenosyl-L-homocysteine + H2O = L-homocysteine + adenosine [RHEA:21708]
